Organism: Kutzneria albida DSM 43870, genome GCF_000525635.1 (Actinomycetota); 7 of 8 orthologous groups of one pathway present.

- Zwf, Glucose-6-phosphate dehydrogenase (COG0364; EC 1.1.1.49): KALB_RS13910 (WP_025356324.1, 512 aa)
  D-glucose 6-phosphate + NADP(+) = 6-phospho-D-glucono-1,5-lactone + NADPH + H(+)
- Pgl, 6-phosphogluconolactonase (COG0363; EC 3.1.1.31): KALB_RS13900 (WP_042220348.1, 239 aa)
  6-phospho-D-glucono-1,5-lactone + H2O = 6-phospho-D-gluconate + H(+)
- Gnd, 6-phosphogluconate dehydrogenase (COG0362; EC 1.1.1.44): KALB_RS34395 (WP_025360213.1, 480 aa)
  6-phospho-D-gluconate + NADP(+) = D-ribulose 5-phosphate + CO2 + NADPH
- Rpe, Ribulose-5-phosphate 3-epimerase (COG0036; EC 5.1.3.1): KALB_RS13765 (WP_025356296.1, 223 aa)
  D-ribulose 5-phosphate = D-xylulose 5-phosphate
- RpiB, Ribose 5-phosphate isomerase B (COG0698; EC 5.3.1.6): KALB_RS07575 (WP_025355121.1, 157 aa), KALB_RS41295 (WP_025361548.1, 147 aa)
  aldehydo-D-ribose 5-phosphate = D-ribulose 5-phosphate
- TktA, Transketolase (COG0021; EC 2.2.1.1): KALB_RS13925 (WP_025356327.1, 699 aa), KALB_RS22655 (WP_025357998.1, 611 aa)
  D-sedoheptulose 7-phosphate + D-glyceraldehyde 3-phosphate = aldehydo-D-ribose 5-phosphate + D-xylulose 5-phosphate
- TalB, Transaldolase (COG0176; EC 2.2.1.2): KALB_RS13920 (WP_025356326.1, 371 aa)
  D-sedoheptulose 7-phosphate + D-glyceraldehyde 3-phosphate = D-erythrose 4-phosphate + beta-D-fructose 6-phosphate
Not found in this genome: RpiA (COG0120)

Pathway or system: Pentose phosphate pathway.
